# Viral life cycle - HIV-1 - Corynebacterium comes
KEGG pathway ccoe03250
Organism: Corynebacterium comes (Prokaryotes > Bacteria > Actinomycetota > Corynebacterium)
The steps and any description are KEGG's general ones. This genome's genes are matched to them by orthology.
Class: Genetic Information Processing > Information processing in viruses

Genes:
* ppiA (CETAM_00125): Peptidyl-prolyl cis-trans isomerase A [K03767; EC 5.2.1.8]
